# Selenocompound metabolism - Cronobacter sakazakii ES15
KEGG pathway csk00450
Organism: Cronobacter sakazakii ES15 (Prokaryotes > Bacteria > Enterobacteria > Cronobacter)
Projected from a reference pathway through KEGG orthologs, so not all of it need apply to this organism.
Class: Metabolism > Metabolism of other amino acids

Reactions:
  L-Selenocysteine => L-Alanine + Hydrogen selenide. L-Selenocysteine + Reduced acceptor <=> Hydrogen selenide + L-Alanine + Acceptor (R03599, EC 4.4.1.16). Catalysed by cysteine desulfurase / selenocysteine lyase: sufS (ES15_2246).
  Hydrogen selenide => Selenophosphoric acid. ATP + Hydrogen selenide + H2O <=> AMP + Selenophosphoric acid + Orthophosphate (R03595, EC 2.7.9.3). Catalysed by selenide, water dikinase: selD (ES15_2312).
  L-Seryl-tRNA(Sec) + Selenophosphoric acid => L-Selenocysteinyl-tRNA(Sec). L-Seryl-tRNA(Sec) + Selenophosphoric acid <=> L-Selenocysteinyl-tRNA(Sec) + Orthophosphate (R08219, EC 2.9.1.1). Catalysed by L-seryl-tRNA(Ser) seleniumtransferase: selA1 (ES15_0549), selA2 (ES15_3788).
  Selenate => Adenylyl selenate. ATP + Selenate <=> Diphosphate + Adenylyl selenate (R04929, EC 2.7.7.4). Catalysed by sulfate adenylyltransferase subunit 1: cysN (ES15_0797); sulfate adenylyltransferase subunit 2: cysD (ES15_0796).
  Se-Methyl-L-selenocysteine => Methaneselenol. Se-Methyl-L-selenocysteine + H2O <=> Pyruvate + Ammonia + Methaneselenol (R09366, EC 4.4.1.1). Catalysed by cystathionine gamma-lyase: ES15_2856.
  L-Selenocysteine => L-Selenocystathionine. O-Phosphorylhomoserine + L-Selenocysteine <=> L-Selenocystathionine + Orthophosphate (R04944, EC 2.5.1.48). Catalysed by cystathionine gamma-synthase: metB (ES15_3737).
  L-Selenocystathionine => Selenohomocysteine. L-Selenocystathionine + H2O <=> Selenohomocysteine + Ammonia + Pyruvate (R04941, EC 4.4.1.13). Catalysed by cysteine-S-conjugate beta-lyase: metC (ES15_0569); cysteine-S-conjugate beta-lyase: ES15_1579, malY (ES15_2131).
  Selenohomocysteine => L-Selenomethionine. Selenohomocysteine + 5-Methyltetrahydropteroyltri-L-glutamate <=> L-Selenomethionine + Tetrahydropteroyltri-L-glutamate (R09365, EC 2.1.1.13, 2.1.1.14). Catalysed by 5-methyltetrahydrofolate--homocysteine methyltransferase: metH (ES15_0376); 5-methyltetrahydropteroyltriglutamate--homocysteine methyltransferase: metE2 (ES15_3662).
  L-Selenomethionine => Methaneselenol. L-Selenomethionine + H2O <=> Methaneselenol + Ammonia + 2-Oxobutanoate (R04770, EC 4.4.1.1). Catalysed by cystathionine gamma-lyase: ES15_2856.
  L-Selenomethionine => Selenomethionyl-tRNA(Met). ATP + L-Selenomethionine + tRNA(Met) <=> AMP + Diphosphate + Selenomethionyl-tRNA(Met) (R04773, EC 6.1.1.10). Catalysed by methionyl-tRNA synthetase: metG (ES15_1356).
  L-Selenocysteine => L-Selenocystathionine. O-Succinyl-L-homoserine + L-Selenocysteine <=> L-Selenocystathionine + Succinate (R04946, EC 2.5.1.48). Catalysed by cystathionine gamma-synthase: metB.
  Selenite => Hydrogen selenide. Hydrogen selenide + 3 NADP+ + 3 H2O <=> Selenite + 3 NADPH + 5 H+ (R03596, EC 1.8.1.9). Catalysed by thioredoxin reductase (NADPH): trxB (ES15_2546).
  Methylselenic acid => Methaneselenol. 2 NADPH + 2 H+ + Methylselenic acid <=> 2 NADP+ + 2 H2O + Methaneselenol (R09372, EC 1.8.1.9). Catalysed by thioredoxin reductase (NADPH): trxB.
